Ribosome 50S subunit in Kingella kingae NCTC10529

Genome GCF_900475905.1 (Betaproteobacteria); 33 of 33 orthologous groups present.

- RplA, Ribosomal protein L1 (COG0081): DQN52_RS02815 (WP_003787938.1, 231 aa)
- RplB, Ribosomal protein L2 (COG0090): DQN52_RS02015 (WP_003788615.1, 277 aa)
- RplC, Ribosomal protein L3 (COG0087): DQN52_RS02030 (WP_003791993.1, 215 aa)
- RplD, Ribosomal protein L4 (COG0088): DQN52_RS02025 (WP_003788618.1, 206 aa)
- RplE, Ribosomal protein L5 (COG0094): DQN52_RS01970 (WP_002642314.1, 179 aa)
- RplF, Ribosomal protein L6P/L9E (COG0097): DQN52_RS01955 (WP_003788591.1, 177 aa)
- RplI, Ribosomal protein L9 (COG0359): DQN52_RS07820 (WP_003786838.1, 150 aa)
- RplJ, Ribosomal protein L10 (COG0244): DQN52_RS02820 (WP_003787936.1, 165 aa)
- RplK, Ribosomal protein L11 (COG0080): DQN52_RS02810 (WP_003787941.1, 144 aa)
- RplL, Ribosomal protein L7/L12 (COG0222): DQN52_RS02825 (WP_003787935.1, 123 aa)
- RplM, Ribosomal protein L13 (COG0102): DQN52_RS03255 (WP_003788795.1, 143 aa)
- RplN, Ribosomal protein L14 (COG0093): DQN52_RS01980 (WP_002642316.1, 122 aa)
- RplO, Ribosomal protein L15 (COG0200): DQN52_RS01935 (WP_003788582.1, 144 aa)
- RplP, Ribosomal protein L16/L10AE (COG0197): DQN52_RS01995 (WP_003788605.1, 138 aa)
- RplQ, Ribosomal protein L17 (COG0203): DQN52_RS01895 (WP_003788570.1, 122 aa)
- RplR, Ribosomal protein L18 (COG0256): DQN52_RS01950 (WP_003788589.1, 117 aa)
- RplS, Ribosomal protein L19 (COG0335): DQN52_RS02990 (WP_003788904.1, 122 aa)
- RplT, Ribosomal protein L20 (COG0292): DQN52_RS09815 (WP_003787832.1, 118 aa)
- RplU, Ribosomal protein L21 (COG0261): DQN52_RS02210 (WP_003792048.1, 101 aa)
- RplV, Ribosomal protein L22 (COG0091): DQN52_RS02005 (WP_003788610.1, 109 aa)
- RplW, Ribosomal protein L23 (COG0089): DQN52_RS02020 (WP_019390278.1, 104 aa)
- RplX, Ribosomal protein L24 (COG0198): DQN52_RS01975 (WP_003788597.1, 112 aa)
- RplY, Ribosomal protein L25 (general stress protein Ctc) (COG1825): DQN52_RS09305 (WP_003786252.1, 188 aa)
- RpmA, Ribosomal protein L27 (COG0211): DQN52_RS02205 (WP_003788168.1, 90 aa)
- RpmB, Ribosomal protein L28 (COG0227): DQN52_RS01670 (WP_003788491.1, 78 aa)
- RpmC, Ribosomal protein L29 (COG0255): DQN52_RS01990 (WP_003788603.1, 63 aa)
- RpmD, Ribosomal protein L30/L7E (COG1841): DQN52_RS01940 (WP_003788583.1, 61 aa)
- RpmE, Ribosomal protein L31 (COG0254): DQN52_RS01825 (WP_003788541.1, 73 aa), DQN52_RS05675 (WP_003785753.1, 90 aa)
- RpmF, Ribosomal protein L32 (COG0333): DQN52_RS03995 (WP_003785213.1, 59 aa)
- RpmG, Ribosomal protein L33 (COG0267): DQN52_RS01675 (WP_002642891.1, 51 aa)
- RpmH, Ribosomal protein L34 (COG0230): DQN52_RS01530 (WP_002214728.1, 44 aa)
- RpmI, Ribosomal protein L35 (COG0291): DQN52_RS09810 (WP_003787833.1, 65 aa)
- RpmJ, Ribosomal protein L36 (COG0257): DQN52_RS01920 (WP_002642304.1, 37 aa), DQN52_RS05680 (WP_003785754.1, 41 aa)
